DTDP-L-rhamnose biosynthesis in Cellvibrio mixtus

Class: Carbohydrate biosynthesis. Proteins placed by automatic annotation (unreviewed entries).

Member: dTDP-4-dehydrorhamnose 3,5-epimerase (EC 5.1.3.13). Genes: CBP51_12180 (A0A266QCT2)
  dTDP-4-dehydro-6-deoxy-alpha-D-glucose = dTDP-4-dehydro-beta-L-rhamnose [RHEA:16969]
Member: dTDP-4-dehydrorhamnose reductase (EC 1.1.1.133). Genes: CBP51_07200 (A0A266QA99), CBP51_12185 (A0A266QCS6)
  dTDP-beta-L-rhamnose + NADP(+) = dTDP-4-dehydro-beta-L-rhamnose + NADPH + H(+) [RHEA:21796]
